Purine nucleoside salvage in Polaribacter vadi

Class: Purine metabolism. Proteins placed by automatic annotation (unreviewed entries).

Other members. Genes: LPB3_01430 (A0A1B8U2L9)
